Solute transport > carrier-mediated transport > BART superfamily > AEC family
Physcomitrium patens, MapMan bin assignment (PLAZA 5.0)

Identifier: 24.2.5.2
Parent bin: Solute transport > carrier-mediated transport > BART superfamily
Child terms with annotated genes: Solute transport > carrier-mediated transport > BART superfamily > AEC family > auxin efflux transporter (PIN) (4); Solute transport > carrier-mediated transport > BART superfamily > AEC family > auxin transporter (PILS) (6)

Solute transport > carrier-mediated transport > BART superfamily > AEC family > auxin efflux transporter (PIN) (4):
LOC112276099, LOC112276308, LOC112287491, LOC112291180

Solute transport > carrier-mediated transport > BART superfamily > AEC family > auxin transporter (PILS) (6):
LOC112275026 Pp3c7_11130 LOC112291999 LOC112292270 Pp3c9_19600 LOC112272778
